# External stimuli response > pathogen > pattern-triggered immunity (PTI) network > nematode elicitor response

Organism: Pisum sativum
Source: MapMan bin assignment (PLAZA 5.0)

External stimuli response > pathogen > pattern-triggered immunity (PTI) network > nematode elicitor response > receptor protein kinase (NILR) (2):
Psat5g201600 Psat4g048960

Identifier: 26.9.1.3
Parent bin: External stimuli response > pathogen > pattern-triggered immunity (PTI) network
Child terms with annotated genes: External stimuli response > pathogen > pattern-triggered immunity (PTI) network > nematode elicitor response > receptor protein kinase (NILR) (2)
